Base excision repair - Anomalospiza imberbis (cuckoo-finch)
KEGG pathway aib03410
Organism: Anomalospiza imberbis (cuckoo-finch) (Eukaryotes > Animals > Birds > Passeriformes)
The steps and any description are KEGG's general ones. This genome's genes are matched to them by orthology.
Only part of this genome's gene assignments is listed here.
Class: Genetic Information Processing > Replication and repair

[Genes]
POLE (137465882): DNA polymerase epsilon subunit 1 [K02324; EC 2.7.7.7]
POLE2 (137476532): DNA polymerase epsilon subunit 2 [K02325; EC 2.7.7.7]
POLE3 (137486363): DNA polymerase epsilon subunit 3 [K02326; EC 2.7.7.7]
POLG (137481818): DNA polymerase gamma 1 [K02332; EC 2.7.7.7]
POLG2 (137485290): DNA polymerase gamma 2 [K02333]
POLD3 (137468563): DNA polymerase delta subunit 3 [K03504]
POLE4 (137463171): DNA polymerase epsilon subunit 4 [K03506; EC 2.7.7.7]
POLL (137478200): DNA polymerase lambda [K03512; EC 2.7.7.7, 4.2.99.-]
UNG (137484634): uracil-DNA glycosylase [K03648; EC 3.2.2.27]
MPG (137483517): DNA-3-methyladenine glycosylase [K03652; EC 3.2.2.21]
FEN1 (137476254): flap endonuclease-1 [K04799; EC 3.1.-.-]
PCNA (137463281): proliferating cell nuclear antigen [K04802]
PARG (137477891): poly(ADP-ribose) glycohydrolase [K07759; EC 3.2.1.143]
NEIL1 (137482162): endonuclease VIII-like 1 [K10567; EC 3.2.2.-, 4.2.99.18]
NEIL2 (137470141): endonuclease VIII-like 2 [K10568; EC 3.2.2.-, 4.2.99.18]
NEIL3 (137472184): endonuclease VIII-like 3 [K10569; EC 3.2.2.-, 4.2.99.18]
RFC1 (137473132): replication factor C subunit 1 [K10754]
RFC4 (137479818): replication factor C subunit 2/4 [K10755]
RFC2 (137485618): replication factor C subunit 2/4 [K10755]
RFC3 (137469350): replication factor C subunit 3/5 [K10756]
RFC5 (137484929): replication factor C subunit 3/5 [K10756]
LIG3 (137485690): DNA ligase 3 [K10776; EC 6.5.1.1]
PARP3 (137480600): protein mono-ADP-ribosyltransferase 3/4 [K10798; EC 2.4.2.-]
MBD4 (137480416): methyl-CpG-binding domain protein 4 [K10801; EC 3.2.2.-]
HMGB1 (137468937): high mobility group protein B1 [K10802]
TDP1 (137475391): tyrosyl-DNA phosphodiesterase 1 [K10862; EC 3.1.4.-]
APTX (137464916): aprataxin [K10863; EC 3.6.1.70, 3.6.1.71, 3.6.1.72]
ADPRS (137462308): poly(ADP-ribose) glycohydrolase ARH3 [K11687; EC 3.2.1.143]
TDG (137474434): thymine-DNA glycosylase [K20813; EC 3.2.2.29]
PARP1 (137471529): poly [ADP-ribose] polymerase 1 [K24070; EC 2.4.2.30]
